# Protein translocation > chloroplast > outer envelope TOC translocation system > receptor GTPase (Toc90/120/132/159)

Organism: Lotus japonicus
Source: MapMan bin assignment (PLAZA 5.0)

Genes assigned to this bin (4):
Lj3g0027098, Lj4g0007473, Lj4g0019372, Lj4g0027590

Identifier: 23.1.2.2
Parent bin: Protein translocation > chloroplast > outer envelope TOC translocation system
